L-methionine biosynthesis via de novo pathway in Rhinoptilus africanus

Class: Amino-acid biosynthesis. Proteins placed by automatic annotation (unreviewed entries).

Sub-pathway: L-methionine from L-homocysteine (MetH route)
Step 1 of 1: methionine synthase (EC 2.1.1.13). Genes: Mtr_1 (RHIAFR_R03429, A0A7L1J4R2)
  (6S)-5-methyl-5,6,7,8-tetrahydrofolate + L-homocysteine = (6S)-5,6,7,8-tetrahydrofolate + L-methionine [RHEA:11172]

Not placed at a step:
Other members. Genes: Bhmt (RHIAFR_R07060, A0A7L1IEU6)
